DTTP biosynthesis in Maribacter hydrothermalis

Class: Pyrimidine metabolism. Proteins placed by automatic annotation (unreviewed entries).

Member: thymidylate synthase (EC 2.1.1.45). Genes: thyA (A9200_12480, A0A1B7ZDM3)
  dUMP + (6R)-5,10-methylene-5,6,7,8-tetrahydrofolate = 7,8-dihydrofolate + dTMP [RHEA:12104]
